Pathway: Lysine degradation - Halomonas binhaiensis
KEGG pathway hbh00310
Organism: Halomonas binhaiensis (Prokaryotes > Bacteria > other Gammaproteobacteria > Halomonas)
The steps and any description are KEGG's general ones. This genome's genes are matched to them by orthology.
Class: Metabolism > Amino acid metabolism

## Lysine degradation, bacteria, L-lysine => glutarate => succinate/acetyl-CoA (module M00957, partly present)
(1) L-Lysine => 5-Aminopentanamide. Reaction R00449. No gene is listed for this step.
(2) 5-Aminopentanamide => 5-Aminopentanoate. Reaction R02273. No gene is listed for this step.
(3) 5-Aminopentanoate <=> 5-Oxopentanoate. 5-Aminopentanoate + 2-Oxoglutarate <=> 5-Oxopentanoate + L-Glutamate (R02274, EC 2.6.1.48). Catalysed by 5-aminovalerate/4-aminobutyrate aminotransferase: gabT (E4T21_05740).
(4) 5-Oxopentanoate <=> Glutarate. 5-Oxopentanoate + NAD+ + H2O <=> Glutarate + NADH + H+ (R02401, EC 1.2.1.20). Catalysed by succinate-semialdehyde dehydrogenase / glutarate-semialdehyde dehydrogenase: E4T21_05745, E4T21_07880.
(5) Glutarate + 2-Oxoglutarate => (S)-2-Hydroxyglutarate + Succinate. Reaction R12216. No gene is listed for this step.
(6) (S)-2-Hydroxyglutarate => 2-Oxoglutarate. (S)-2-Hydroxyglutarate + Quinone <=> 2-Oxoglutarate + Hydroquinone (R12217, EC 1.1.5.13). Catalysed by (S)-2-hydroxyglutarate dehydrogenase: lhgO (E4T21_16020).
(7) From the product of step 4: Glutarate => Glutaryl-CoA. Glutarate + Succinyl-CoA <=> Glutaryl-CoA + Succinate (R13035, EC 2.8.3.-). Catalysed by glutaryl-CoA transferase: E4T21_10870.
(8) Glutaryl-CoA => Crotonoyl-CoA. Glutaryl-CoA + Electron-transferring flavoprotein <=> Crotonoyl-CoA + Reduced electron-transferring flavoprotein + CO2 (R02488, EC 1.3.8.6). Catalysed by glutaryl-CoA dehydrogenase: E4T21_10875.
(9) Crotonoyl-CoA => (S)-3-Hydroxybutanoyl-CoA. (S)-3-Hydroxybutanoyl-CoA <=> Crotonoyl-CoA + H2O (R03026, EC 4.2.1.17). Catalysed by 3-hydroxyacyl-CoA dehydrogenase / enoyl-CoA hydratase / 3-hydroxybutyryl-CoA epimerase / enoyl-CoA isomerase: fadB (E4T21_05515).
(10) (S)-3-Hydroxybutanoyl-CoA <=> Acetoacetyl-CoA. (S)-3-Hydroxybutanoyl-CoA + NAD+ <=> Acetoacetyl-CoA + NADH + H+ (R01975, EC 1.1.1.35). Catalysed by 3-hydroxyacyl-CoA dehydrogenase / enoyl-CoA hydratase / 3-hydroxybutyryl-CoA epimerase / enoyl-CoA isomerase: fadB.
(11) Acetoacetyl-CoA => Acetyl-CoA. 2 Acetyl-CoA <=> CoA + Acetoacetyl-CoA (R00238, EC 2.3.1.9). Catalysed by acetyl-CoA C-acetyltransferase: E4T21_06930, E4T21_18910.

## Lysine degradation, bacteria, L-lysine => D-lysine => succinate (module M00960, partly present)
(1) L-Lysine <=> D-Lysine (R00460, EC 5.1.1.10). Catalysed by amino-acid racemase: E4T21_13475; amino-acid racemase: alr (E4T21_13395).
(2) D-Lysine <=> 6-Amino-2-oxohexanoate (R13034). Catalysed by D-lysine oxidase: E4T21_11005.
(3) 6-Amino-2-oxohexanoate => Delta1-Piperideine-2-carboxylate. 6-Amino-2-oxohexanoate <=> Delta1-Piperideine-2-carboxylate + H2O (R04175). Non-enzymatic.
(4) Delta1-Piperideine-2-carboxylate => L-Pipecolate. L-Pipecolate + NADP+ <=> Delta1-Piperideine-2-carboxylate + NADPH + H+ (R02203, EC 1.5.1.21). Catalysed by delta1-piperideine-2-carboxylate reductase: E4T21_06075, E4T21_12310.
(5) L-Pipecolate => (S)-2,3,4,5-Tetrahydropyridine-2-carboxylate. (S)-2,3,4,5-Tetrahydropyridine-2-carboxylate <=> L-Pipecolate (R08414). Catalysed by L-pipecolate oxidase: E4T21_04720.
(6) (S)-2,3,4,5-Tetrahydropyridine-2-carboxylate => L-2-Aminoadipate 6-semialdehyde. Reaction R02317. No gene is listed for this step.
(7) L-2-Aminoadipate 6-semialdehyde <=> L-2-Aminoadipate (R13037). Catalysed by L-aminoadipate-semialdehyde dehydrogenase: E4T21_04705.
(8) L-2-Aminoadipate <=> 2-Oxoadipate. Reaction R01939. No gene is listed for this step.
(9) 2-Oxoadipate => (R)-2-Hydroxyglutarate. 2-Oxoadipate + Oxygen <=> (R)-2-Hydroxyglutarate + CO2 (R13011, EC 1.13.11.93). Catalysed by 2-oxoadipate dioxygenase/decarboxylase: E4T21_20030.
(10) (R)-2-Hydroxyglutarate <=> 2-Oxoglutarate (R13036, EC 1.1.-.-). Catalysed by (R)-2-hydroxyglutarate dehydrogenase: E4T21_05340.
(11) 2-Oxoglutarate => Succinate. Reaction R12216. No gene is listed for this step.

## Further reactions
* [Dihydrolipoyllysine-residue succinyltransferase] S-glutaryldihydrolipoyllysine => Glutaryl-CoA. Glutaryl-CoA + Enzyme N6-(dihydrolipoyl)lysine <=> CoA + [Dihydrolipoyllysine-residue succinyltransferase] S-glutaryldihydrolipoyllysine (R02571, EC 2.3.1.61). Catalysed by 2-oxoglutarate dehydrogenase E2 component (dihydrolipoamide succinyltransferase): odhB (E4T21_05600).
* Enzyme N6-(dihydrolipoyl)lysine => Enzyme N6-(lipoyl)lysine. Enzyme N6-(dihydrolipoyl)lysine + NAD+ <=> Enzyme N6-(lipoyl)lysine + NADH + H+ (R07618, EC 1.8.1.4). Catalysed by dihydrolipoyl dehydrogenase: lpdA (E4T21_05605).
* 4-Trimethylammoniobutanal => 4-Trimethylammoniobutanoate. 4-Trimethylammoniobutanal + NAD+ + H2O <=> 4-Trimethylammoniobutanoate + NADH + H+ (R03283, EC 1.2.1.3). Catalysed by aldehyde dehydrogenase (NAD+): E4T21_05150, E4T21_17460.
* 4-Trimethylammoniobutanoate => Carnitine. 4-Trimethylammoniobutanoate + 2-Oxoglutarate + Oxygen <=> Carnitine + Succinate + CO2 (R02397, EC 1.14.11.1). Catalysed by gamma-butyrobetaine dioxygenase: E4T21_14335, E4T21_14350.
